Pathway: Ether lipid metabolism - Methylibium sp. Pch-M
KEGG pathway metp00565
Organism: Methylibium sp. Pch-M (Prokaryotes > Bacteria > Betaproteobacteria > Methylibium)
Genes are placed on KEGG's reference pathway by orthology. The organism may not use every step.
Only part of this genome's gene assignments is listed here.
Class: Metabolism > Lipid metabolism

Reactions
  O-1-Alk-1-enyl-2-acyl-sn-glycero-3-phosphoethanolamine => 1-(1-Alkenyl)-sn-glycero-3-phosphoethanolamine. O-1-Alk-1-enyl-2-acyl-sn-glycero-3-phosphoethanolamine + H2O <=> 1-(1-Alkenyl)-sn-glycero-3-phosphoethanolamine + Carboxylate (R07379, EC 3.1.1.4). Catalysed by phospholipase A1/A2: C1M51_07385.
  1-Radyl-2-acyl-sn-glycero-3-phosphocholine => 1-Organyl-2-lyso-sn-glycero-3-phosphocholine. 1-Radyl-2-acyl-sn-glycero-3-phosphocholine + H2O <=> 1-Organyl-2-lyso-sn-glycero-3-phosphocholine + Carboxylate (R07387, EC 3.1.1.4). Catalysed by phospholipase A1/A2: C1M51_07385.
